Organism: Mus musculus (translated from human by orthology)
Evidence: text mining, prediction, high-throughput screens or automatic expansion of pathway diagrams; not curated as such by hand

Text-mined or predicted regulation:
Transcription factors without a cited paper, each regulates transcription of [this gene product]: Ctcf, E2f4, Egr1, Ets1, Fos, Foxa1, Gata2, Gata3, Hnf4a, Tfap2c [PAZAR, DoRothEA confidence D]; Glyr1 [ReMap, DoRothEA confidence D]; Stat1 [JASPAR, PAZAR, DoRothEA confidence C]

Target: Ttc17
Identifier: E9PVB5
Protein name: Tetratricopeptide repeat protein 17